Pathway: Pantothenate and CoA biosynthesis - Mesitornis unicolor (brown roatelo)
KEGG pathway mui00770
Organism: Mesitornis unicolor (brown roatelo) (Eukaryotes > Animals > Birds > other Neoaves)
Projected from a reference pathway through KEGG orthologs, so not all of it need apply to this organism.
Class: Metabolism > Metabolism of cofactors and vitamins

Reactions:
  (R)-4'-Phosphopantothenoyl-L-cysteine => Pantetheine 4'-phosphate. (R)-4'-Phosphopantothenoyl-L-cysteine <=> Pantetheine 4'-phosphate + CO2 (R03269, EC 4.1.1.36). Catalysed by phosphopantothenoylcysteine decarboxylase: PPCDC (104534885).
  Pantetheine 4'-phosphate <=> Dephospho-CoA. ATP + Pantetheine 4'-phosphate <=> Diphosphate + Dephospho-CoA (R03035, EC 2.7.7.3). Catalysed by phosphopantetheine adenylyltransferase / dephospho-CoA kinase: COASY (104546991).
  L-Valine <=> 3-Methyl-2-oxobutanoic acid. L-Valine + 2-Oxoglutarate <=> 3-Methyl-2-oxobutanoic acid + L-Glutamate (R01214, EC 2.6.1.42). Catalysed by branched-chain amino acid aminotransferase: BCAT1 (104544088).
  L-Aspartate => beta-Alanine. L-Aspartate <=> beta-Alanine + CO2 (R00489, EC 4.1.1.11). Catalysed by sulfinoalanine decarboxylase / aspartate 1-decarboxylase: GADL1 (104545181).
  Pantothenate => D-4'-Phosphopantothenate. ATP + Pantothenate <=> ADP + D-4'-Phosphopantothenate (R03018, EC 2.7.1.33). Catalysed by type II pantothenate kinase: PANK3 (104537907), 104535135, PANK1 (104547165).
  Dephospho-CoA => CoA. ATP + Dephospho-CoA <=> ADP + CoA (R00130, EC 2.7.1.24). Catalysed by phosphopantetheine adenylyltransferase / dephospho-CoA kinase: COASY.
  3-Aminopropanal => beta-Alanine. 3-Aminopropanal + NAD+ + H2O <=> beta-Alanine + NADH + H+ (R00904, EC 1.2.1.3). Catalysed by aldehyde dehydrogenase (NAD+): ALDH2 (104537141), ALDH3A2 (104548391).
  Pantetheine 4'-phosphate <=> Dephospho-CoA. Dephospho-CoA + H2O <=> Pantetheine 4'-phosphate + AMP (R03036, EC 3.6.1.9). Catalysed by ectonucleotide pyrophosphatase/phosphodiesterase family member 1/3: 104542007, ENPP3 (104548325).
  CoA + Apo-[acyl-carrier protein] => Acyl-carrier protein + Adenosine 3',5'-bisphosphate. CoA + Apo-[acyl-carrier protein] <=> Adenosine 3',5'-bisphosphate + Acyl-carrier protein (R01625, EC 2.7.8.-). Catalysed by 4'-phosphopantetheinyl transferase: AASDHPPT (104546913).
  5,6-Dihydrouracil => 3-Ureidopropionate. 5,6-Dihydrouracil + H2O <=> 3-Ureidopropionate (R02269, EC 3.5.2.2). Catalysed by dihydropyrimidinase: DPYS (104544349).
  3-Ureidopropionate => beta-Alanine. 3-Ureidopropionate + H2O <=> beta-Alanine + CO2 + Ammonia (R00905, EC 3.5.1.6). Catalysed by beta-ureidopropionase: UPB1 (104539542).
  Pantetheine => Pantetheine 4'-phosphate. ATP + Pantetheine <=> ADP + Pantetheine 4'-phosphate (R02971, EC 2.7.1.33). Catalysed by type II pantothenate kinase: PANK3, 104535135, PANK1.
  Pantetheine => Pantothenate. Pantetheine + H2O <=> Pantothenate + Cysteamine (R02973, EC 3.5.1.92). Catalysed by pantetheine hydrolase: 104534652, 104548055.
  N-((R)-Pantothenoyl)-L-cysteine => (R)-4'-Phosphopantothenoyl-L-cysteine. ATP + N-((R)-Pantothenoyl)-L-cysteine <=> ADP + (R)-4'-Phosphopantothenoyl-L-cysteine (R04391, EC 2.7.1.33). Catalysed by type II pantothenate kinase: PANK3, 104535135, PANK1.
